Molybdopterin biosynthesis in Prosthecobacter fusiformis

Class: Cofactor biosynthesis. Proteins placed by automatic annotation (unreviewed entries).

Member: molybdopterin adenylyltransferase (EC 2.7.7.75). Genes: EI77_02846 (A0A4R7S1E2)
  molybdopterin + ATP + H(+) = adenylyl-molybdopterin + diphosphate [RHEA:31331]
Member: molybdopterin molybdotransferase (EC 2.10.1.1). Genes: EI77_02624 (A0A4R7S0V1)
  adenylyl-molybdopterin + molybdate = Mo-molybdopterin + AMP + H(+) [RHEA:35047]
Member: cyclic pyranopterin monophosphate synthase (EC 4.6.1.17). Genes: EI77_02847 (A0A4R7S097)
  (8S)-3',8-cyclo-7,8-dihydroguanosine 5'-triphosphate = cyclic pyranopterin phosphate + diphosphate [RHEA:49580]
Other members. Genes: EI77_00728 (A0A4R7SQB6)
